# Phosphatidylinositol signaling system - Rhopilema esculentum
KEGG pathway res04070
Organism: Rhopilema esculentum (Eukaryotes > Animals > other Eumetazoa > Cnidarians)
Derived from the reference map by orthology, which does not show that the pathway is active here.
Only part of this genome's gene assignments is listed here.
Class: Environmental Information Processing > Signal transduction

Reactions
1D-myo-Inositol 3-phosphate => myo-Inositol. 1D-myo-Inositol 3-phosphate + H2O <=> myo-Inositol + Orthophosphate (R01187, EC 3.1.3.25). Catalysed by myo-inositol-1(or 4)-monophosphatase: 135691312.
myo-Inositol + CDP-diacylglycerol => 1-Phosphatidyl-D-myo-inositol. CDP-diacylglycerol + myo-Inositol <=> CMP + 1-Phosphatidyl-D-myo-inositol (R01802, EC 2.7.8.11). Catalysed by CDP-diacylglycerol--inositol 3-phosphatidyltransferase: 135683692.
1-Phosphatidyl-D-myo-inositol => 1,2-Diacyl-sn-glycerol + Inositol 1-phosphate. 1-Phosphatidyl-D-myo-inositol + H2O <=> Inositol 1-phosphate + 1,2-Diacyl-sn-glycerol (R03332, EC 3.1.4.11). Catalysed by phosphatidylinositol phospholipase C, gamma-1: 135691366; phosphatidylinositol phospholipase C, delta: 135691656, 135694487; phosphatidylinositol phospholipase C, beta: 135681221, 135681737.
Inositol 1-phosphate => myo-Inositol. Inositol 1-phosphate + H2O <=> myo-Inositol + Orthophosphate (R01185, EC 3.1.3.25). Catalysed by myo-inositol-1(or 4)-monophosphatase: 135691312.
1,2-Diacyl-sn-glycerol => Phosphatidate. ATP + 1,2-Diacyl-sn-glycerol <=> ADP + Phosphatidate (R02240, EC 2.7.1.107). Catalysed by diacylglycerol kinase (ATP): 135681960, 135683450, 135684827, 135689870, 135691764.
Phosphatidate => CDP-diacylglycerol. CTP + Phosphatidate <=> Diphosphate + CDP-diacylglycerol (R01799, EC 2.7.7.41). Catalysed by phosphatidate cytidylyltransferase: 135696811.
1-Phosphatidyl-D-myo-inositol => 1-Phosphatidyl-1D-myo-inositol 4-phosphate. ATP + 1-Phosphatidyl-D-myo-inositol <=> ADP + 1-Phosphatidyl-1D-myo-inositol 4-phosphate (R03361, EC 2.7.1.67). Catalysed by phosphatidylinositol 4-kinase A: 135694900; phosphatidylinositol 4-kinase type 2: 135695834; phosphatidylinositol 4-kinase B: 135693441.
1-Phosphatidyl-1D-myo-inositol 4-phosphate => 1-Phosphatidyl-D-myo-inositol 4,5-bisphosphate. ATP + 1-Phosphatidyl-1D-myo-inositol 4-phosphate <=> ADP + 1-Phosphatidyl-D-myo-inositol 4,5-bisphosphate (R03469, EC 2.7.1.68). Catalysed by 1-phosphatidylinositol-4-phosphate 5-kinase: 135690384.
1-Phosphatidyl-D-myo-inositol 4,5-bisphosphate => D-myo-Inositol 1,4,5-trisphosphate + 1,2-Diacyl-sn-glycerol. 1-Phosphatidyl-D-myo-inositol 4,5-bisphosphate + H2O <=> D-myo-Inositol 1,4,5-trisphosphate + 1,2-Diacyl-sn-glycerol (R03435, EC 3.1.4.11). Catalysed by phosphatidylinositol phospholipase C, gamma-1: 135691366; phosphatidylinositol phospholipase C, delta: 135691656, 135694487; phosphatidylinositol phospholipase C, beta: 135681221, 135681737.
D-myo-Inositol 1,4,5-trisphosphate => 1D-myo-Inositol 1,4-bisphosphate. D-myo-Inositol 1,4,5-trisphosphate + H2O <=> 1D-myo-Inositol 1,4-bisphosphate + Orthophosphate (R03394, EC 3.1.3.56). Catalysed by inositol polyphosphate 5-phosphatase INPP5A: 135696251.
myo-Inositol 4-phosphate => myo-Inositol. myo-Inositol 4-phosphate + H2O <=> myo-Inositol + Orthophosphate (R01186, EC 3.1.3.25). Catalysed by myo-inositol-1(or 4)-monophosphatase: 135691312.
D-myo-Inositol 1,4,5-trisphosphate => 1D-myo-Inositol 1,3,4,5-tetrakisphosphate. ATP + D-myo-Inositol 1,4,5-trisphosphate <=> ADP + 1D-myo-Inositol 1,3,4,5-tetrakisphosphate (R03433, EC 2.7.1.127). Catalysed by 1D-myo-inositol-triphosphate 3-kinase: 135694111.
1D-myo-Inositol 1,3,4,5-tetrakisphosphate => 1D-myo-Inositol 1,3,4-trisphosphate. 1D-myo-Inositol 1,3,4,5-tetrakisphosphate + H2O <=> 1D-myo-Inositol 1,3,4-trisphosphate + Orthophosphate (R03430, EC 3.1.3.56). Catalysed by inositol polyphosphate 5-phosphatase INPP5A: 135696251.
1D-myo-Inositol 1,3,4-trisphosphate => 1D-myo-Inositol 1,3,4,6-tetrakisphosphate. ATP + 1D-myo-Inositol 1,3,4-trisphosphate <=> ADP + 1D-myo-Inositol 1,3,4,6-tetrakisphosphate (R03429, EC 2.7.1.159). Catalysed by inositol-1,3,4-trisphosphate 5/6-kinase / inositol-tetrakisphosphate 1-kinase: 135691611, 135695336.
1D-myo-Inositol 1,3,4,6-tetrakisphosphate => 1D-myo-Inositol 1,3,4,5,6-pentakisphosphate. ATP + 1D-myo-Inositol 1,3,4,6-tetrakisphosphate <=> ADP + 1D-myo-Inositol 1,3,4,5,6-pentakisphosphate (R03478, EC 2.7.1.140). Catalysed by inositol-polyphosphate multikinase: 135690076.
1D-myo-Inositol 1,3,4,5,6-pentakisphosphate => Phytic acid. Phytic acid + ADP <=> 1D-myo-Inositol 1,3,4,5,6-pentakisphosphate + ATP (R05202, EC 2.7.1.158). Catalysed by inositol-pentakisphosphate 2-kinase: 135693900.
Phytic acid => 1-Diphosinositol pentakisphosphate. ATP + Phytic acid <=> ADP + 1-Diphosinositol pentakisphosphate (R05799, EC 2.7.4.24). Catalysed by inositol-hexakisphosphate/diphosphoinositol-pentakisphosphate 1-kinase: 135691054.
1-Diphosinositol pentakisphosphate => 1D-myo-Inositol 1,5-bis(diphosphate) 2,3,4,6-tetrakisphosphate. ATP + 1-Diphosinositol pentakisphosphate <=> ADP + 1D-myo-Inositol 1,5-bis(diphosphate) 2,3,4,6-tetrakisphosphate (R10548, EC 2.7.4.21). Catalysed by inositol-hexakisphosphate 5-kinase: 135685468.
Phytic acid => 5-PP-InsP5. ATP + Phytic acid <=> ADP + 5-PP-InsP5 (R09087, EC 2.7.4.21). Catalysed by inositol-hexakisphosphate 5-kinase: 135685468.
5-PP-InsP5 => 1D-myo-Inositol 1,5-bis(diphosphate) 2,3,4,6-tetrakisphosphate. ATP + 5-PP-InsP5 <=> ADP + 1D-myo-Inositol 1,5-bis(diphosphate) 2,3,4,6-tetrakisphosphate (R08964, EC 2.7.4.24). Catalysed by inositol-hexakisphosphate/diphosphoinositol-pentakisphosphate 1-kinase: 135691054.
1D-myo-Inositol 1,3,4-trisphosphate => D-myo-Inositol 1,3-bisphosphate. 1D-myo-Inositol 1,3,4-trisphosphate + H2O <=> D-myo-Inositol 1,3-bisphosphate + Orthophosphate (R10950, EC 3.1.3.66). Catalysed by inositol polyphosphate-4-phosphatase: 135686862.
1D-myo-Inositol 1,3,4,5-tetrakisphosphate => 1D-myo-Inositol 1,3,4,5,6-pentakisphosphate. ATP + 1D-myo-Inositol 1,3,4,5-tetrakisphosphate <=> ADP + 1D-myo-Inositol 1,3,4,5,6-pentakisphosphate (R10953, EC 2.7.1.151). Catalysed by inositol-polyphosphate multikinase: 135690076.
D-myo-Inositol 1,4,5-trisphosphate => 1D-myo-Inositol 1,4,5,6-tetrakisphosphate. ATP + D-myo-Inositol 1,4,5-trisphosphate <=> ADP + 1D-myo-Inositol 1,4,5,6-tetrakisphosphate (R05800, EC 2.7.1.151). Catalysed by inositol-polyphosphate multikinase: 135690076.
1D-myo-Inositol 1,4,5,6-tetrakisphosphate => 1D-myo-Inositol 1,3,4,5,6-pentakisphosphate. ATP + 1D-myo-Inositol 1,4,5,6-tetrakisphosphate <=> ADP + 1D-myo-Inositol 1,3,4,5,6-pentakisphosphate (R05801, EC 2.7.1.151). Catalysed by inositol-polyphosphate multikinase: 135690076.
1-Phosphatidyl-D-myo-inositol 4,5-bisphosphate => 1-Phosphatidyl-1D-myo-inositol 4-phosphate. 1-Phosphatidyl-D-myo-inositol 4,5-bisphosphate + H2O <=> 1-Phosphatidyl-1D-myo-inositol 4-phosphate + Orthophosphate (R04404, EC 3.1.3.36). Catalysed by inositol polyphosphate 5-phosphatase INPP5B/F: 135685225; inositol polyphosphate 5-phosphatase INPP5E: 135693961; synaptojanin: 135681040.
1-Phosphatidyl-1D-myo-inositol 4-phosphate => 1-Phosphatidyl-1D-myo-inositol 3,4-bisphosphate. ATP + 1-Phosphatidyl-1D-myo-inositol 4-phosphate <=> ADP + 1-Phosphatidyl-1D-myo-inositol 3,4-bisphosphate (R05795, EC 2.7.1.154). Catalysed by phosphatidylinositol-4-phosphate 3-kinase: 135690821; phosphoinositide-3-kinase regulatory subunit alpha/beta/delta: 135694922.
1-Phosphatidyl-1D-myo-inositol 3,4-bisphosphate => 1-Phosphatidyl-1D-myo-inositol 3-phosphate. D-myo-Inositol 3,4-bisphosphate + H2O <=> 1D-myo-Inositol 3-phosphate + Orthophosphate (R04372, EC 3.1.3.66). Catalysed by inositol polyphosphate-4-phosphatase: 135686862.
1-Phosphatidyl-1D-myo-inositol 3-phosphate => 1-Phosphatidyl-D-myo-inositol. 1-Phosphatidyl-1D-myo-inositol 3-phosphate + H2O <=> 1-Phosphatidyl-D-myo-inositol + Orthophosphate (R03363, EC 3.1.3.67). Catalysed by phosphatidylinositol-3,4,5-trisphosphate 3-phosphatase and dual-specificity protein phosphatase PTEN: 135681007.
1-Phosphatidyl-D-myo-inositol => 1-Phosphatidyl-1D-myo-inositol 3-phosphate. ATP + 1-Phosphatidyl-D-myo-inositol <=> ADP + 1-Phosphatidyl-1D-myo-inositol 3-phosphate (R03362, EC 2.7.1.137, 2.7.1.154). Catalysed by phosphatidylinositol 3-kinase: 135687183; phosphatidylinositol-4-phosphate 3-kinase: 135690821; phosphoinositide-3-kinase regulatory subunit alpha/beta/delta: 135694922.
1-Phosphatidyl-1D-myo-inositol 3,5-bisphosphate => 1-Phosphatidyl-1D-myo-inositol 5-phosphate. 1-Phosphatidyl-1D-myo-inositol 3,5-bisphosphate + H2O <=> 1-Phosphatidyl-1D-myo-inositol 5-phosphate + Orthophosphate (R10928, EC 3.1.3.95). Catalysed by myotubularin-related protein 1/2: 135686753, 135691154, 135695464; myotubularin-related protein 3/4: 135683981; myotubularin-related protein 6/7/8: 135686695.
1-Phosphatidyl-1D-myo-inositol 5-phosphate => 1-Phosphatidyl-D-myo-inositol 4,5-bisphosphate. ATP + 1-Phosphatidyl-1D-myo-inositol 5-phosphate <=> ADP + 1-Phosphatidyl-D-myo-inositol 4,5-bisphosphate (R05803, EC 2.7.1.149). Catalysed by 1-phosphatidylinositol-5-phosphate 4-kinase: 135682912.
1-Phosphatidyl-D-myo-inositol 4,5-bisphosphate => Phosphatidylinositol-3,4,5-trisphosphate. ATP + 1-Phosphatidyl-D-myo-inositol 4,5-bisphosphate <=> ADP + Phosphatidylinositol-3,4,5-trisphosphate (R04545, EC 2.7.1.153). Catalysed by phosphatidylinositol-4,5-bisphosphate 3-kinase catalytic subunit alpha/beta/delta: 135681870; phosphoinositide-3-kinase regulatory subunit alpha/beta/delta: 135694922.
Phosphatidylinositol-3,4,5-trisphosphate => 1-Phosphatidyl-D-myo-inositol 4,5-bisphosphate. Phosphatidylinositol-3,4,5-trisphosphate + H2O <=> 1-Phosphatidyl-D-myo-inositol 4,5-bisphosphate + Orthophosphate (R04513, EC 3.1.3.67). Catalysed by phosphatidylinositol-3,4,5-trisphosphate 3-phosphatase and dual-specificity protein phosphatase PTEN: 135681007.
1-Phosphatidyl-D-myo-inositol 4,5-bisphosphate => 1-Phosphatidyl-1D-myo-inositol 5-phosphate. 1-Phosphatidyl-D-myo-inositol 4,5-bisphosphate + H2O <=> 1-Phosphatidyl-1D-myo-inositol 5-phosphate + Orthophosphate (R08981, EC 3.1.3.78). Catalysed by phosphatidylinositol-4,5-bisphosphate 4-phosphatase: 135691170.
Phosphatidylinositol-3,4,5-trisphosphate => 1-Phosphatidyl-1D-myo-inositol 3,4-bisphosphate. Phosphatidylinositol-3,4,5-trisphosphate + H2O <=> 1-Phosphatidyl-1D-myo-inositol 3,4-bisphosphate + Orthophosphate (R09827, EC 3.1.3.36, 3.1.3.86). Catalysed by inositol polyphosphate 5-phosphatase INPP5B/F: 135685225; phosphatidylinositol-3,4,5-trisphosphate 5-phosphatase 2: 135684867; inositol polyphosphate 5-phosphatase INPP5E: 135693961; synaptojanin: 135681040.
1-Phosphatidyl-1D-myo-inositol 4-phosphate => 1,2-Diacyl-sn-glycerol + 1D-myo-Inositol 1,4-bisphosphate. 1-Phosphatidyl-1D-myo-inositol 4-phosphate + H2O <=> 1D-myo-Inositol 1,4-bisphosphate + 1,2-Diacyl-sn-glycerol (R10952, EC 3.1.4.11). Catalysed by phosphatidylinositol phospholipase C, gamma-1: 135691366; phosphatidylinositol phospholipase C, delta: 135691656, 135694487; phosphatidylinositol phospholipase C, beta: 135681221, 135681737.
1-Phosphatidyl-1D-myo-inositol 4-phosphate => 1-Phosphatidyl-D-myo-inositol. 1-Phosphatidyl-1D-myo-inositol 4-phosphate + H2O <=> 1-Phosphatidyl-D-myo-inositol + Orthophosphate (R11680, EC 3.1.3.-). Catalysed by phosphatidylinositol 4-phosphatase: 135691128; phosphatidylinositol 4-phosphatase: 135695804.

Other genes on the map
135681595: uncharacterized protein LOC135681595 isoform X1 [K02183]
135684335: calmodulin-like isoform X1 [K02183]
135684487: calmodulin-alpha-like isoform X1 [K02183]
135684504: uncharacterized protein LOC135684504 isoform X1 [K02183]
135684983: calmodulin-alpha-like [K02183]
135686220: calmodulin-A-like [K02183]
135686227: calmodulin-A-like [K02183]
135687956: calmodulin-A-like isoform X1 [K02183]
135688001: calmodulin-A-like [K02183]
135688040: calmodulin [K02183]
135688111: uncharacterized protein LOC135688111 isoform X1 [K02183]
135688247: neo-calmodulin-like [K02183]
135688481: calmodulin-like [K02183]
135688525: calmodulin-beta-like isoform X1 [K02183]
135688526: calmodulin-A-like [K02183]
135688527: calmodulin-A-like isoform X1 [K02183]
135688529: neo-calmodulin-like [K02183]
135689103: neo-calmodulin-like [K02183]
135691076: neo-calmodulin-like isoform X1 [K02183]
135691103: calmodulin-alpha-like [K02183]
135691206: neo-calmodulin-like [K02183]
135692818: calmodulin-A-like isoform X1 [K02183]
135693768: calmodulin-like protein 3 [K02183]
135691661: protein kinase C alpha type-like [K02677; EC 2.7.11.13]
135686051: inositol 1,4,5-triphosphate receptor type 1 [K04958]
135688789: inositol monophosphatase 3-like [K15759; EC 3.1.3.7]
